EMBL GEMs Desulfonatronovibrio hydrogenovorans DSM 9292: Pyruvate metabolism
Organism: Desulfonatronovibrio hydrogenovorans DSM 9292
4 reactions and 4 genes.
The model file names no subsystems; reactions are grouped by the subsystem or pathway that their identifiers have in BiGG, VMH, KEGG or MetaCyc, so a group may be only a fragment of its pathway.

1. Acetyl-CoA synthetase, EC 6.2.1.1
   Acetate + ATP + CoA → Acetyl-CoA + AMP + Diphosphate  (cytosol)
   Genes: WP_028573831.1

2. Phosphotransacetylase, EC 2.3.1.8
   Acetyl-CoA + Phosphate ⇌ Acetyl phosphate + CoA  (cytosol)
   Genes: WP_028574377.1

3. Alcohol dehydrogenase (ethanol), EC 1.1.1.71
   Ethanol + NAD+ ⇌ Acetaldehyde + H+ + NADH  (cytosol)
   Genes: WP_028574214.1 or WP_084301571.1

4. Aldose reductase (acetol)
   Acetol + H+ + NADPH → (S)-Propane-1,2-diol + NADP+  (cytosol)